Pathway: Homologous recombination - Providencia huaxiensis
KEGG pathway prq03440
Organism: Providencia huaxiensis (Prokaryotes > Bacteria > Enterobacteria > Providencia)
Derived from the reference map by orthology, which does not show that the pathway is active here.
Class: Genetic Information Processing > Replication and repair

Genes
* recJ (CYG50_22860): single-stranded-DNA-specific exonuclease RecJ [K07462; EC 3.1.-.-]
* ssb (CYG50_01025): single-stranded DNA-binding protein [K03111]
* ssb (CYG50_12705): single-stranded DNA-binding protein [K03111]
* CYG50_13355: single-stranded DNA-binding protein [K03111]
* recF (CYG50_16180): DNA replication/repair protein RecF [K03629]
* recO (CYG50_01835): DNA repair protein RecO [K03584]
* recR (CYG50_21515): recombination protein RecR [K06187]
* recA (CYG50_10890): recombinase RecA [K03553]
* polA (CYG50_14485): DNA polymerase I [K02335; EC 2.7.7.7]
* ruvA (CYG50_06395): Holliday junction branch migration protein RuvA [K03550]
* ruvB (CYG50_06390): Holliday junction branch migration DNA helicase RuvB [K03551; EC 5.6.2.4]
* ruvC (CYG50_06400): crossover junction endodeoxyribonuclease RuvC [K01159; EC 3.1.21.10]
* recG (CYG50_14685): ATP-dependent DNA helicase RecG [K03655; EC 5.6.2.4]
* recB (CYG50_20620): exodeoxyribonuclease V subunit beta [K03582; EC 3.1.11.5]
* recC (CYG50_20610): exodeoxyribonuclease V subunit gamma [K03583; EC 3.1.11.5]
* recD (CYG50_20625): exodeoxyribonuclease V subunit alpha [K03581; EC 3.1.11.5]
* dnaE (CYG50_20830): DNA polymerase III subunit alpha [K02337; EC 2.7.7.7]
* dnaN (CYG50_16185): DNA polymerase III subunit beta [K02338; EC 2.7.7.7]
* CYG50_21505: DNA polymerase III subunit gamma/tau [K02343; EC 2.7.7.7]
* holA (CYG50_10570): DNA polymerase III subunit delta [K02340; EC 2.7.7.7]
* holB (CYG50_03255): DNA polymerase III subunit delta' [K02341; EC 2.7.7.7]
* dnaQ (CYG50_11755): DNA polymerase III subunit epsilon [K02342; EC 2.7.7.7]
* CYG50_04515: DNA polymerase III subunit theta [K02345; EC 2.7.7.7]
* CYG50_18460: DNA polymerase III subunit chi [K02339; EC 2.7.7.7]
* CYG50_13005: DNA polymerase III subunit psi [K02344; EC 2.7.7.7]
* priA (CYG50_17115): primosomal protein N' [K04066; EC 5.6.2.4]
* priB (CYG50_17980): primosomal replication protein N [K02686]
* CYG50_21495: prephenate dehydrogenase [K04067]
